Organism: Bradyrhizobium amphicarpaeae. Proteins placed by automatic annotation (unreviewed entries).

Sub-pathway: isocitrate from oxaloacetate
Step 1 of 2: citrate synthase (unknown stereospecificity) (EC 2.3.3.16); citrate (Si)-synthase (EC 2.3.3.1). Genes: CIT40_01490 (A0A2U8PM14), gltA (CIT40_16590, A0A2U8PUV2)
  oxaloacetate + acetyl-CoA + H2O = citrate + CoA + H(+) [RHEA:16845]
Step 2 of 2: aconitate hydratase (EC 4.2.1.3); 2-methylisocitrate dehydratase (EC 4.2.1.99). Genes: acnA (CIT40_00075, A0A2U8Q2S2)
  citrate = D-threo-isocitrate [RHEA:10336]
  (2S,3R)-3-hydroxybutane-1,2,3-tricarboxylate = 2-methyl-cis-aconitate + H2O [RHEA:17941]

Sub-pathway: succinate from succinyl-CoA (ligase route)
Step 1 of 1: succinate--CoA ligase (ADP-forming) (EC 6.2.1.5); succinate--CoA ligase (GDP-forming) (EC 6.2.1.4). Genes: sucD (CIT40_00150, A0A2U8PMW3)
  succinate + ATP + CoA = succinyl-CoA + ADP + phosphate [RHEA:17661]
  GTP + succinate + CoA = succinyl-CoA + GDP + phosphate [RHEA:22120]
Step 1 of 1: succinate--CoA ligase (ADP-forming) (EC 6.2.1.5); succinate--CoA ligase (GDP-forming) (EC 6.2.1.4); malate--CoA ligase (EC 6.2.1.9). Genes: sucC (CIT40_00135, A0A2U8PM87)
  succinate + ATP + CoA = succinyl-CoA + ADP + phosphate [RHEA:17661]
  GTP + succinate + CoA = succinyl-CoA + GDP + phosphate [RHEA:22120]
  (S)-malate + ATP + CoA = (S)-malyl-CoA + ADP + phosphate [RHEA:26193]

Sub-pathway: fumarate from succinate (eukaryal route)
Step 1 of 1: succinate dehydrogenase (EC 1.3.5.1). Genes: CIT40_32885 (A0A2U8Q303), CIT40_32880 (A0A2U8Q313)
  a quinone + succinate = fumarate + a quinol [RHEA:40523]

Sub-pathway: (S)-malate from fumarate
Step 1 of 1: fumarate hydratase (EC 4.2.1.2). Genes: fumC (CIT40_24445, A0A2U8Q402)
  (S)-malate = fumarate + H2O [RHEA:12460]

Not placed at a step:
Other members. Genes: CIT40_01495 (A0A2U8PNM9), sdhD (CIT40_32890, A0A2U8Q2K6)

Pathway: tricarboxylic acid cycle (carbohydrate metabolism) in Bradyrhizobium amphicarpaeae.
